Organism: Ostreococcus lucimarinus
Source: MapMan bin assignment (Mercator4 X4, Ensembl Plants 39)

Genes assigned to this bin (1):
- RPS17

MapMan bin: Protein biosynthesis > cytosolic ribosome > small subunit (SSU) > SSU proteome > RPS17 component
Identifier: 17.1.2.1.19
Parent bin: Protein biosynthesis > cytosolic ribosome > small subunit (SSU) > SSU proteome
